AMP biosynthesis via de novo pathway in Amycolatopsis vancoresmycina DSM 44592

Class: Purine metabolism. Proteins placed by automatic annotation (unreviewed entries).

Sub-pathway: AMP from IMP
Step 1 of 2: adenylosuccinate synthase (EC 6.3.4.4). Genes: purA (H480_22632, R1G440)
  IMP + L-aspartate + GTP = N(6)-(1,2-dicarboxyethyl)-AMP + GDP + phosphate + 2 H(+) [RHEA:15753]
Step 2 of 2: adenylosuccinate lyase (EC 4.3.2.2). Genes: H480_24282 (R1HQR5)
  (2S)-2-[5-amino-1-(5-phospho-beta-D-ribosyl)imidazole-4-carboxamido]succinate = 5-amino-1-(5-phospho-beta-D-ribosyl)imidazole-4-carboxamide + fumarate [RHEA:23920]
  N(6)-(1,2-dicarboxyethyl)-AMP = fumarate + AMP [RHEA:16853]
